Pyrimidine metabolism in Rhinopithecus bieti
Subsystem of 61621 (GEMsforTrophicLevels), a genome-scale metabolic model of Rhinopithecus bieti. It holds 78 reactions and 72 genes.

- ADP + CTP <-> ATP + CDP in the mitochondria. HMR_4030 (EC 2.7.4.6), encoded by LOC108531926 or NME3 or NME6 or NME7 or ENSRBIG00000037529 or NME4 or ENSRBIG00000044790. PMID 132087.
- ADP + dCTP <-> ATP + dCDP in the cytosol. HMR_4670 (EC 2.7.4.6), encoded by LOC108531926 or NME3 or NME6 or NME7 or ENSRBIG00000037529 or NME4 or ENSRBIG00000044790. PMID 11768308, 2546816, 2832402.
- ADP + dCDP <-> ATP + dCMP in the cytosol. HMR_4512 (EC 2.7.4.14), encoded by CMPK1. PMID 10462544, 11912132.
- dCMP + H2O -> deoxycytidine + Pi in the cytosol. HMR_4510 (EC 3.1.3.5), encoded by ENSRBIG00000007793 or NT5C1A or NT5C1B or NT5E or RBAK or NT5C3B or NT5C or ACP3 or NT5C2 or NT5C3A. PMID 11690631, 17405878, 6284244, 7999131.
- ATP + deoxycytidine -> ADP + dCMP + H+ in the cytosol. HMR_4513 (EC 2.7.1.74), encoded by DCK. PMID 12036920, 1657002, 213049, 8399394, 9342341, 9593124.
- deoxycytidine + H2O -> deoxyuridine + NH3 in the cytosol. HMR_4514 (EC 3.5.4.14), encoded by AICDA or CDA.
- deoxyuridine + dGTP -> dGDP + dUMP + H+ in the cytosol. HMR_6623 (EC 2.7.1.21), encoded by TK1. PMID 11812127.
- dUMP + H2O -> deoxyuridine + Pi in the cytosol. HMR_4642 (EC 3.1.3.-), encoded by ENSRBIG00000007793 or NT5C.
- 5,10-methylene-THF + dUMP <-> dihydrofolate + dTMP in the cytosol. HMR_4644 (EC 2.1.1.45), encoded by TYMS. PMID 15375535, 15992031, 34155, 3567221, 8621617.
- dTMP + H2O -> Pi + thymidine in the cytosol. HMR_4056 (EC 3.1.3.5, 3.1.3.35), encoded by ENSRBIG00000007793 or NT5C1A or NT5C1B or NT5E or RBAK or NT5C3B or NT5C or ACP3 or NT5C2 or NT5C3A. PMID 14235544, 15262124, 15990964.
- 2-deoxy-D-ribose-1-phosphate + thymine <-> Pi + thymidine in the cytosol. HMR_4485 (EC 2.4.2.1, 2.4.2.4), encoded by PNP or TYMP. PMID 15262124, 15990964.
- ADP + dTDP <-> ATP + dTMP in the cytosol. HMR_4637 (EC 2.7.4.12, 2.7.4.9), encoded by DTYMK. PMID 8845311.
- ATP + dUDP -> ADP + dUTP in the mitochondria. HMR_4675 (EC 2.7.4.6), encoded by LOC108531926 or NME3 or NME6 or NME7 or ENSRBIG00000037529 or NME4 or ENSRBIG00000044790. PMID 132087.
- dUTP + H2O -> dUMP + H+ + PPi in the mitochondria. HMR_4643 (EC 3.6.1.23, 3.6.1.19), encoded by DUT or ITPA. PMID 8631816.
- dUTP + H2O + oxidized thioredoxin <-> thioredoxin + UTP in the mitochondria. HMR_6621 (EC 1.17.4.1), encoded by (RRM2B and RRM2 and TXN2 and RRM1) or (RRM2B and RRM2 and RRM1). PMID 6997299, 8483833.
- thioredoxin + UTP <-> dUTP + H2O + oxidized thioredoxin in the mitochondria. Ribonucleoside-Diphosphate Reductase (EC 1.17.4.1), no gene assigned. PMID 6997299, 8483833.
- dADP + dTTP <-> dATP + dTDP in the mitochondria. HMR_6615 (EC 2.7.4.6), encoded by LOC108531926 or NME3 or NME6 or NME7 or ENSRBIG00000037529 or NME4 or ENSRBIG00000044790. PMID 3026468.
- dADP + dTDP <-> dATP + dTMP in the mitochondria. HMR_6612 (EC 2.7.4.9), encoded by DTYMK. PMID 8024690.
- dTMP + H2O -> Pi + thymidine in the mitochondria. HMR_4484 (EC 3.1.3.5, 3.1.3.35), encoded by ENSRBIG00000007793 or NT5C1A or NT5C1B or NT5E or RBAK or NT5C3B or NT5C or ACP3 or NT5C2 or NT5C3A. PMID 14235544, 15262124, 15990964.
- ATP + dTMP -> ADP + dTDP in the mitochondria. DTMP Kinase in Mitochondria (EC 2.7.4.12, 2.7.4.13, 2.7.4.9), encoded by DTYMK. PMID 17403938.
- dADP + dTTP <-> dATP + dTDP in the nucleus. HMR_6616 (EC 2.7.4.6), encoded by LOC108531926 or NME3 or NME6 or NME7 or ENSRBIG00000037529 or NME4 or ENSRBIG00000044790. PMID 3026468.
- dADP + dTDP <-> dATP + dTMP in the nucleus. HMR_6613 (EC 2.7.4.9), encoded by DTYMK. PMID 8024690.
- 2-methyl-3-oxopropanoate + alanine <-> D-3-amino-isobutanoate + pyruvate in the mitochondria. HMR_3793 (EC 2.6.1.40), encoded by AGXT2. PMID 5773299.
- H+ + NADPH + oxidized thioredoxin -> NADP+ + thioredoxin in the cytosol. HMR_3931 (EC 1.8.1.9), encoded by TXNRD2 or TXNRD1 or LOC108543200 or TXNRD3. PMID 10462449, 11060283, 15110392.
- ADP + UDP <-> ATP + UMP in the cytosol. HMR_4008 (EC 2.7.4.14, 2.7.4.4), encoded by CMPK1. PMID 10462544, 11912132, 132087, 7581800, 8867780.
- H2O + UMP -> Pi + uridine in the cytosol. HMR_3970 (EC 3.1.3.5), encoded by ENSRBIG00000007793 or NT5C1A or NT5C1B or NT5E or NT5C3B or NT5C or NT5C2 or NT5C3A.
- ITP + uridine -> H+ + IDP + UMP in the cytosol. HMR_3969 (EC 2.7.1.48), encoded by LOC108544133 or UCK1.
- Pi + uridine <-> ribose-1-phosphate + uracil in the cytosol. HMR_4579 (EC 2.4.2.3), encoded by UPP2 or UPP1. PMID 8339277.
- PRPP + uracil -> PPi + UMP in the cytosol. HMR_4343 (EC 2.4.2.9), encoded by UPRT.
- 5,6-Dihydrouracil + NADP+ <-> H+ + NADPH + uracil in the cytosol. HMR_4345 (EC 1.3.1.2), encoded by DPYD. PMID 15450176, 8429016.
- H2O + pseudouridine-5-phosphate <-> ribose-5-phosphate + uracil in the cytosol. HMR_7744 (EC 4.2.1.70), encoded by RPUSD4.
- ATP + uridine -> ADP + H+ + UMP in the cytosol. HMR_5299 (EC 2.7.1.48), encoded by LOC108544133 or UCK1. PMID 11306702, 9923963.
- dUTP + uridine -> dUDP + H+ + UMP in the cytosol. HMR_5352 (EC 2.7.1.48), encoded by LOC108544133 or UCK1. PMID 11306702, 11494055, 64250, 9923963.
- ADP + dUTP <-> ATP + dUDP in the cytosol. HMR_4673 (EC 2.7.4.6), encoded by LOC108531926 or NME3 or NME6 or NME7 or ENSRBIG00000037529 or NME4 or ENSRBIG00000044790. PMID 132087.
- 2 ATP + glutamine + H2O + HCO3- -> 2 ADP + carbamoyl-phosphate + glutamate + 2 H+ + Pi in the cytosol. HMR_4034 (EC 6.3.5.5), encoded by CAD. PMID 2472341, 29209, 8089153.
- H+ + N-carbamoyl-L-aspartate + Pi <-> aspartate + carbamoyl-phosphate in the cytosol. HMR_4050 (EC 2.1.3.2), encoded by CAD. PMID 13319326, 29209.
- H+ + orotidine-5-phosphate -> CO2 + UMP in the cytosol. HMR_4036 (EC 4.1.1.23), encoded by UMPS. PMID 856170, 8631878, 9042911.
- H2O + UDP -> H+ + Pi + UMP in the endoplasmic reticulum. HMR_4059 (EC 3.6.1.5, 3.6.1.6), encoded by ENTPD4 or ENTPD1 or ENTPD3 or ENTPD8 or ENTPD2 or ENTPD5 or CANT1 or ENTPD6. PMID 10858452.
- H2O + UDP -> H+ + Pi + UMP in the extracellular. HMR_4060 (EC 3.6.1.5, 3.6.1.6), encoded by ENTPD4 or ENTPD1 or ENTPD3 or ENTPD8 or ENTPD2 or ENTPD5 or CANT1 or ENTPD6. PMID 10858452.
- H2O + UDP-glucose -> glucose-1-phosphate + 2 H+ + UMP in the cytosol. HMR_4127 (EC 3.6.1.8, 3.6.1.9, 3.6.1.45), encoded by ENPP3 or NUDT14 or ENPP1. PMID 11579996, 11946484, 12429023, 12846830, 1315502, 2822037, 2848456, 3001038, 4403504, 7532398, 7860751, 8001561.
- CMP + H2O -> cytidine + Pi in the cytosol. HMR_4177 (EC 3.1.3.5), encoded by ENSRBIG00000007793 or NT5C1A or NT5C1B or NT5E or RBAK or NT5C3B or NT5C or ACP3 or NT5C2 or NT5C3A. PMID 7479738.
- cytidine + GTP -> CMP + GDP + H+ in the cytosol. HMR_4182 (EC 2.7.1.-), encoded by FAM20B or FGGY or FN3K or NOL9 or FN3KRP.
- cytidine + H2O -> NH3 + uridine in the cytosol. HMR_4580 (EC 3.5.4.5), encoded by AICDA or CDA. PMID 17066440, 17560270, 17640070, 17672864, 18306229.
- cytidine + dUTP -> CMP + dUDP + H+ in the cytosol. HMR_4676 (EC 2.7.1.48), encoded by LOC108544133 or UCK1. PMID 11306702, 9923963.
- CMP + H2O -> cytidine + Pi in the extracellular. HMR_4179 (EC 3.1.3.5), encoded by ENSRBIG00000007793 or NT5C1A or NT5C1B or NT5E or RBAK or NT5C3B or NT5C or ACP3 or NT5C2 or NT5C3A. PMID 7479738.
- CTP + H2O -> CDP + H+ + Pi in the extracellular. HMR_4192 (EC 3.6.1.5), encoded by ENTPD1 or ENTPD3 or ENTPD8. PMID 15652174, 16752921, 17095758.
- CDP + H2O -> CMP + H+ + Pi in the extracellular. HMR_4183 (EC 3.6.1.5), encoded by ENTPD1 or ENTPD3 or ENTPD8. PMID 15652174, 16752921, 17095758.
- H+ + PEP + UDP -> pyruvate + UTP in the cytosol. HMR_4210 (EC 2.7.1.40), encoded by PKLR or PKM. PMID 1009117, 7154942.
- dTDP + H+ + PEP <-> dTTP + pyruvate in the cytosol. HMR_6627 (EC 2.7.1.40), encoded by PKLR or PKM. PMID 8967971, 10585400.
- dADP + dTTP <-> dATP + dTDP in the cytosol. HMR_6614 (EC 2.7.4.6), encoded by LOC108531926 or NME3 or NME6 or NME7 or ENSRBIG00000037529 or NME4 or ENSRBIG00000044790. PMID 3026468.
- ADP + dTTP <-> ATP + dTDP in the cytosol. HMR_4635 (EC 2.7.4.6), encoded by LOC108531926 or NME3 or NME6 or NME7 or ENSRBIG00000037529 or NME4 or ENSRBIG00000044790. PMID 132087.
- ADP + UTP <-> ATP + UDP in the cytosol. HMR_4006 (EC 2.7.4.6), encoded by LOC108531926 or NME3 or NME6 or NME7 or ENSRBIG00000037529 or NME4 or ENSRBIG00000044790. PMID 132087.
- ATP + NH3 + UTP -> ADP + CTP + H+ + Pi in the cytosol. HMR_4032 (EC 6.3.4.2), encoded by CTPS1 or LOC108523659. PMID 10064135, 7695960, 8365402, 932036.
- ADP + CTP <-> ATP + CDP in the cytosol. HMR_4028 (EC 2.7.4.6), encoded by LOC108531926 or NME3 or NME6 or NME7 or ENSRBIG00000037529 or NME4 or ENSRBIG00000044790. PMID 132087.
- ATP + glutamine + H2O + UTP -> ADP + CTP + glutamate + 2 H+ + Pi in the cytosol. HMR_4194 (EC 6.3.4.2), encoded by CTPS1 or LOC108523659. PMID 16820675, 932036.
- H2O + UTP -> H+ + PPi + UMP in the extracellular. HMR_4211 (EC 3.6.1.19), encoded by ITPA. PMID 15652174, 16752921, 17095758.
- 5,6-Dihydrouracil + H2O -> 3-ureidopropionate + H+ in the cytosol. HMR_4346 (EC 3.5.2.2), encoded by DPYS or DPYSL2 or DPYSL3. PMID 2827580.
- H+ + NADH + thymine -> dihydrothymine + NAD+ in the cytosol. HMR_4470 (EC 1.3.1.2), encoded by DPYD. PMID 1260500, 8615641.
- dihydrothymine + H2O -> 3-ureidoisobutyrate + H+ in the cytosol. HMR_4736 (EC 3.5.2.2), encoded by DPYS. PMID 17065093.
- 3-ureidoisobutyrate + H+ + H2O -> CO2 + D-3-amino-isobutanoate + NH3 in the cytosol. HMR_4819 (EC 3.5.1.6), encoded by UPB1. PMID 10542323, 3678231.
- 3-ureidoisobutyrate + 2 H+ + H2O -> CO2 + D-3-amino-isobutanoate + NH4+ in the cytosol. Beta-Ureidopropionase (D-3-Amino-Isobutanoate Forming) (EC 3.5.1.6), encoded by UPB1. PMID 11508704, 5773299.
- H+ + NADH + thymine -> dihydrothymine + NAD+ in the mitochondria. HMR_4471 (EC 1.3.1.2), encoded by DPYD. PMID 1260500, 8615641.
- H+ + NADPH + thymine -> dihydrothymine + NADP+ in the cytosol. HMR_4472 (EC 1.3.1.2), encoded by DPYD. PMID 15450176.
- orotidine-5-phosphate + PPi <-> orotate + PRPP in the cytosol. HMR_4577 (EC 2.4.2.10), encoded by UMPS. PMID 6338005.
- (S)-dihydroorotate [cytosol] + ubiquinone [mitochondria] <-> orotate [cytosol] + ubiquinol [mitochondria]. HMR_4575 (EC 1.3.5.2, 1.3.1.14), encoded by DHODH. PMID 184741, 199900, 216313, 2540819, 3733756, 6186531, 7196415, 8925840, 9179295.
- (S)-dihydroorotate + H2O <-> H+ + N-carbamoyl-L-aspartate in the cytosol. HMR_4608 (EC 3.5.2.3), encoded by CAD. PMID 2903106, 4831620.
- dCTP + H2O -> dUTP + NH3 in the cytosol. HMR_4672 (EC 3.5.4.13), no gene assigned.
- dUTP + H2O -> dUMP + H+ + PPi in the cytosol. DUTP Diphosphatase (EC 3.6.1.-, 3.6.1.23, 3.6.1.9), no gene assigned.
- dADP + H2O + mitooxidized thioredoxin -> ADP + mitothioredoxin in the mitochondria. HMR_5415 (EC 1.17.4.1), encoded by (RRM2B and RRM2 and TXN2 and RRM1) or (RRM2B and RRM2 and RRM1). PMID 5553404, 5671058.
- H+ + mitooxidized thioredoxin + NADPH -> mitothioredoxin + NADP+ in the mitochondria. HMR_5417 (EC 1.8.1.9), encoded by TXNRD2 or TXNRD1 or LOC108543200 or TXNRD3. PMID 5553404, 5671058.
- thioredoxin + UTP -> dUTP + H2O + oxidized thioredoxin in the nucleus. HMR_6622 (EC 1.17.4.1), encoded by (RRM2B and RRM2 and TXN2 and RRM1) or (RRM2B and RRM2 and RRM1). PMID 6997299, 8483833.
- deoxyuridine + dGTP -> dGDP + dUMP + H+ in the mitochondria. HMR_6624 (EC 2.7.1.21), encoded by TK2. PMID 11812127.
- dGDP + H2O + mitooxidized thioredoxin -> GDP + mitothioredoxin in the mitochondria. HMR_5416 (EC 1.17.4.1), encoded by (RRM2B and RRM2 and TXN2 and RRM1) or (RRM2B and RRM2 and RRM1). PMID 5553404, 5671058.
- 2-deoxy-D-ribose-1-phosphate + H2O -> deoxyribose + Pi in the cytosol. HMR_8072, no gene assigned.
- cytosine + H2O -> NH3 + uracil in the cytosol. HMR_8637, no gene assigned.
- H2O + dGTP <-> H+ + PPi + dGMP in the extracellular. 2-Deoxyguanosine 5-Triphosphate Pyrophosphohydrolase (EC 3.6.1.19), encoded by ITPA. PMID 15652174, 16752921, 17095758.
- H2O + dTTP <-> H+ + Pi + dTDP in the extracellular. DTTP Nucleotidohydrolase (EC 3.6.1.39), encoded by ENTPD1 or ENTPD3 or ENTPD8. PMID 1320895, 6097526, 6297538.
- H2O + dTDP <-> H+ + Pi + dTMP in the extracellular. DTDP Diphosphohydrolase (EC 3.6.1.5), encoded by ENTPD1 or ENTPD3 or ENTPD8. PMID 15652174, 16752921, 17095758.